Pathway: Terpenoid backbone biosynthesis - Octadecabacter arcticus
KEGG pathway oar00900
Organism: Octadecabacter arcticus (Prokaryotes > Bacteria > Alphaproteobacteria > Octadecabacter)
Genes are placed on KEGG's reference pathway by orthology. The organism may not use every step.
Class: Metabolism > Metabolism of terpenoids and polyketides

Terpenoids, also known as isoprenoids, are a large class of natural products consisting of isoprene (C5) units. There are two biosynthetic pathways, the mevalonate pathway and the non-mevalonate pathway or the MEP/DOXP pathway, for the terpenoid building blocks: isopentenyl diphosphate (IPP) and dimethylallyl diphosphate (DMAPP). The action of prenyltransferases then generates higher-order building blocks: geranyl diphosphate (GPP), farsenyl diphosphate (FPP), and geranylgeranyl diphosphate (GGPP), which are the precursors of monoterpenoids (C10), sesquiterpenoids (C15), and diterpenoids (C20), respectively. Condensation of these building blocks gives rise to the precursors of sterols (C30) and carotenoids (C40). The MEP/DOXP pathway is absent in higher animals and fungi, but in green plants the MEP/DOXP and mevalonate pathways co-exist in separate cellular compartments. The MEP/DOXP pathway, operating in the plastids, is responsible for the formation of essential oil monoterpenes and linalyl acetate, some sesquiterpenes, diterpenes, and carotenoids and phytol. The mevalonate pathway, operating in the cytosol, gives rise to triterpenes, sterols, and most sesquiterpenes.

[C5 isoprenoid biosynthesis, non-mevalonate pathway (module M00096, complete in this genome)]
(1) D-Glyceraldehyde 3-phosphate + Pyruvate <=> 1-Deoxy-D-xylulose 5-phosphate. Pyruvate + D-Glyceraldehyde 3-phosphate <=> 1-Deoxy-D-xylulose 5-phosphate + CO2 (R05636, EC 2.2.1.7). Catalysed by 1-deoxy-D-xylulose-5-phosphate synthase: dxs (OA238_c46980).
(2) 1-Deoxy-D-xylulose 5-phosphate => 2-C-Methyl-D-erythritol 4-phosphate. 2-C-Methyl-D-erythritol 4-phosphate + NADP+ <=> 1-Deoxy-D-xylulose 5-phosphate + NADPH + H+ (R05688, EC 1.1.1.267). Catalysed by 1-deoxy-D-xylulose-5-phosphate reductoisomerase: dxr (OA238_c21640).
(3) 2-C-Methyl-D-erythritol 4-phosphate => 4-(Cytidine 5'-diphospho)-2-C-methyl-D-erythritol. 2-C-Methyl-D-erythritol 4-phosphate + CTP <=> 4-(Cytidine 5'-diphospho)-2-C-methyl-D-erythritol + Diphosphate (R05633, EC 2.7.7.60). Catalysed by 2-C-methyl-D-erythritol 4-phosphate cytidylyltransferase / 2-C-methyl-D-erythritol 2,4-cyclodiphosphate synthase: ispF (OA238_c19160).
(4) 4-(Cytidine 5'-diphospho)-2-C-methyl-D-erythritol => 2-Phospho-4-(cytidine 5'-diphospho)-2-C-methyl-D-erythritol. 4-(Cytidine 5'-diphospho)-2-C-methyl-D-erythritol + ATP <=> 2-Phospho-4-(cytidine 5'-diphospho)-2-C-methyl-D-erythritol + ADP (R05634, EC 2.7.1.148). Catalysed by 4-diphosphocytidyl-2-C-methyl-D-erythritol kinase: ispE (OA238_c37810).
(5) 2-Phospho-4-(cytidine 5'-diphospho)-2-C-methyl-D-erythritol => 2-C-Methyl-D-erythritol 2,4-cyclodiphosphate. 2-Phospho-4-(cytidine 5'-diphospho)-2-C-methyl-D-erythritol <=> 2-C-Methyl-D-erythritol 2,4-cyclodiphosphate + CMP (R05637, EC 4.6.1.12). Catalysed by 2-C-methyl-D-erythritol 4-phosphate cytidylyltransferase / 2-C-methyl-D-erythritol 2,4-cyclodiphosphate synthase: ispF.
(6) 2-C-Methyl-D-erythritol 2,4-cyclodiphosphate => 1-Hydroxy-2-methyl-2-butenyl 4-diphosphate. 2-C-Methyl-D-erythritol 2,4-cyclodiphosphate + 2 Reduced ferredoxin <=> 1-Hydroxy-2-methyl-2-butenyl 4-diphosphate + H2O + 2 Oxidized ferredoxin (R08689, EC 1.17.7.1). Catalysed by (E)-4-hydroxy-3-methylbut-2-enyl-diphosphate synthase: ispG (OA238_c11420). Alternatively: 1-Hydroxy-2-methyl-2-butenyl 4-diphosphate + H2O + Oxidized flavodoxin <=> 2-C-Methyl-D-erythritol 2,4-cyclodiphosphate + Reduced flavodoxin (R10859, EC 1.17.7.3). Catalysed by (E)-4-hydroxy-3-methylbut-2-enyl-diphosphate synthase: ispG.
(7) 1-Hydroxy-2-methyl-2-butenyl 4-diphosphate => Isopentenyl diphosphate. 1-Hydroxy-2-methyl-2-butenyl 4-diphosphate + 2 Reduced ferredoxin + 2 H+ <=> Isopentenyl diphosphate + 2 Oxidized ferredoxin + H2O (R05884, EC 1.17.7.4). Catalysed by 4-hydroxy-3-methylbut-2-en-1-yl diphosphate reductase: ispH (OA238_c02070).
(8) Isopentenyl diphosphate <=> Dimethylallyl diphosphate (R01123, EC 5.3.3.2). Catalysed by isopentenyl-diphosphate Delta-isomerase: idi (OA238_c48510).

[C10-C20 isoprenoid biosynthesis, bacteria (module M00364, complete in this genome)]
(1) Dimethylallyl diphosphate + Isopentenyl diphosphate => Geranyl diphosphate. Dimethylallyl diphosphate + Isopentenyl diphosphate <=> Diphosphate + Geranyl diphosphate (R01658, EC 2.5.1.1). Catalysed by farnesyl diphosphate synthase: ispA (OA238_c46970).
(2) Geranyl diphosphate + Isopentenyl diphosphate => trans,trans-Farnesyl diphosphate. Geranyl diphosphate + Isopentenyl diphosphate <=> Diphosphate + trans,trans-Farnesyl diphosphate (R02003, EC 2.5.1.10). Catalysed by farnesyl diphosphate synthase: ispA.
(3) trans,trans-Farnesyl diphosphate + Isopentenyl diphosphate => Geranylgeranyl diphosphate. Reaction R02061. No gene is listed for this step.

[Further reactions]
* Acetyl-CoA <=> Acetoacetyl-CoA. 2 Acetyl-CoA <=> CoA + Acetoacetyl-CoA (R00238, EC 2.3.1.9). Catalysed by acetyl-CoA C-acetyltransferase: OA238_160p1440, phaA1 (OA238_c00230), fadA (OA238_c33060), phaA2 (OA238_c37860), thlA (OA238_c40960), OA238_c42670.
* 1-Hydroxy-2-methyl-2-butenyl 4-diphosphate => Dimethylallyl diphosphate. Dimethylallyl diphosphate + 2 Oxidized ferredoxin + H2O <=> 1-Hydroxy-2-methyl-2-butenyl 4-diphosphate + 2 Reduced ferredoxin + 2 H+ (R08210, EC 1.17.7.4). Catalysed by 4-hydroxy-3-methylbut-2-en-1-yl diphosphate reductase: ispH.
* trans,trans-Farnesyl diphosphate => di-trans,poly-cis-Undecaprenyl diphosphate. trans,trans-Farnesyl diphosphate + 8 Isopentenyl diphosphate <=> di-trans,poly-cis-Undecaprenyl diphosphate + 8 Diphosphate (R06447, EC 2.5.1.31). Catalysed by undecaprenyl diphosphate synthase: uppS (OA238_c21660).
* trans,trans-Farnesyl diphosphate => all-trans-Octaprenyl diphosphate. trans,trans-Farnesyl diphosphate + 5 Isopentenyl diphosphate <=> all-trans-Octaprenyl diphosphate + 5 Diphosphate (R09248, EC 2.5.1.90). Catalysed by octaprenyl-diphosphate synthase: ispB (OA238_c37820).

[Compounds on the reference map, across all species]
Pyruvate; Acetyl-CoA; D-Glyceraldehyde 3-phosphate; Isopentenyl diphosphate; Dimethylallyl diphosphate; Acetoacetyl-CoA; Geranyl diphosphate; Geranylgeranyl diphosphate; (S)-3-Hydroxy-3-methylglutaryl-CoA; (R)-Mevalonate; trans,trans-Farnesyl diphosphate; (R)-5-Phosphomevalonate; (2E,6E)-Farnesol; (R)-5-Diphosphomevalonate; all-trans-Hexaprenyl diphosphate; cis-1,4-Polyisoprene; 2-trans,6-trans-Farnesal; all-trans-Nonaprenyl diphosphate; all-trans-Octaprenyl diphosphate; all-trans-Heptaprenyl diphosphate; all-trans-Pentaprenyl diphosphate; Protein C-terminal S-farnesyl-L-cysteine; di-trans,poly-cis-Undecaprenyl diphosphate; Protein C-terminal S-farnesyl-L-cysteine methyl ester; Phytyl diphosphate; ditrans,polycis-Polyprenyl diphosphate; Polyprenol; 2-C-Methyl-D-erythritol 4-phosphate; 4-(Cytidine 5'-diphospho)-2-C-methyl-D-erythritol; 2-Phospho-4-(cytidine 5'-diphospho)-2-C-methyl-D-erythritol; 1-Deoxy-D-xylulose 5-phosphate; 2-C-Methyl-D-erythritol 2,4-cyclodiphosphate; 1-Hydroxy-2-methyl-2-butenyl 4-diphosphate; Isoprene; 2-cis,6-trans-Farnesyl diphosphate; all-trans-Decaprenyl diphosphate; trans,octacis-Decaprenyl diphosphate; Farnesylcysteine; 2-cis,6-cis-Farnesyl diphosphate; tritrans,heptacis-Undecaprenyl diphosphate; trans,polycis-Polyprenyl diphosphate; S-Farnesyl protein; trans,trans-Farnesyl phosphate; Isopentenyl phosphate; (R)-Mevalonate 3-phosphate; (R)-Mevalonate 3,5-bisphosphate; trans-Anhydromevalonate 5-phosphate

[Modules complete in this genome]
* C10-C20 isoprenoid biosynthesis, bacteria (M00364)
* C5 isoprenoid biosynthesis, non-mevalonate pathway (M00096)

[Related pathways]
* Glycolysis / Gluconeogenesis; Steroid biosynthesis; Ubiquinone and other terpenoid-quinone biosynthesis; Cysteine and methionine metabolism; Carotenoid biosynthesis
